Organism: Desulfosporosinus meridiei DSM 13257. Proteins placed by automatic annotation (unreviewed entries).

Sub-pathway: spermidine from putrescine
Step 1 of 1: spermidine synthase (EC 2.5.1.16). Genes: speE (Desmer_0135, J7IKB0)
  S-adenosyl 3-(methylsulfanyl)propylamine + putrescine = S-methyl-5'-thioadenosine + spermidine + H(+) [RHEA:12721]

Pathway: spermidine biosynthesis (amine and polyamine biosynthesis) in Desulfosporosinus meridiei DSM 13257.
